MapMan bin: Protein biosynthesis > mRNA quality control > Exon Junction complex (EJC) > peripheral components > component ACINUS
Species: Marchantia polymorpha
Database: MapMan bin assignment (PLAZA 5.0)
Identifier: 17.3.1.2.4
Parent bin: Protein biosynthesis > mRNA quality control > Exon Junction complex (EJC) > peripheral components

Genes assigned to this bin (1):
- Mapoly0042s0123
